1611836.4 (emmamglass/ProbioticsAndWomensHealth), a genome-scale metabolic model of Staphylococcus pragensis: subsystems with one or two reactions
The model file names no subsystems; reactions are grouped by the subsystem or pathway that their identifiers have in BiGG, VMH, KEGG or MetaCyc, so a group may be only a fragment of its pathway.
The model names genes by KEGG entries, such as cai:Caci_1098. These are probably homologs, not this organism's own genes.

glycerol degradation V
- Phosphoenolpyruvate + Glycerone => Pyruvate + Glycerone-phosphate in the cytosol. Phosphoenolpyruvate:glycerone phosphotransferase (EC 2.7.1.121), encoded by cai:Caci_1098 or shh:ShL2_02090.

Phenylpropanoid biosynthesis
- 5-Hydroxyferuloyl-CoA + S-Adenosyl-L-methionine <=> Sinapoyl-CoA + S-Adenosyl-homocysteine + H+ in the cytosol. S-Adenosyl-L-Methionine:Caffeoyl-Coa 3-O-Methyltransferase (EC 2.1.1.104), encoded by bce:BC4378.
- beta-D-Glucosyl-2-coumarinate + H2O <=> 2-Coumarinate + beta-D-Glucose in the cytosol. Beta-D-Glucosyl-2-Coumarinate Glucohydrolase (EC 3.2.1.21), encoded by mfol:DXT68_14260.

molybdenum cofactor biosynthesis
- Molybdopterin + ATP <=> 5'-O-{[({[(5aR,8R,9aR)-2-amino-4-oxo-6-sulfanyl-7-sulfido-3,5,5a,8,9a,10-hexahydro-4H-pyrano[3,2-g]pteridin-8-yl]methoxy}phosphinato)oxy]phosphinato}adenosine + PPi in the cytosol. ATP:molybdopterin adenylyltransferase (EC 2.7.7.75), encoded by shom:EGX58_07370.
- Molybdate + H+ + 5'-O-{[({[(5aR,8R,9aR)-2-amino-4-oxo-6-sulfanyl-7-sulfido-3,5,5a,8,9a,10-hexahydro-4H-pyrano[3,2-g]pteridin-8-yl]methoxy}phosphinato)oxy]phosphinato}adenosine <=> Mo-molybdopterin + H2O + AMP in the cytosol. Adenylyl-Molybdopterin:Molybdate Molybdate Transferase (Amp-Forming) (EC 2.10.1.1), encoded by sha:SH0779 or aai:AARI_04680 or iva:Isova_2221.

Sphingolipid metabolism
- Sulfatide + H2O <=> Cerebroside + Sulfate + H+ in the cytosol. Sulfatide sulfohydrolase (EC 3.1.6.1, 3.1.6.8), encoded by vir:X953_15095.

Steroid hormone biosynthesis
- Estrone 3-sulfate + H2O => Estrone + Sulfate + H+ in the cytosol. Estrone 3-sulfate sulfohydrolase (EC 3.1.6.1, 3.1.6.2), encoded by vir:X953_15095.

Biosynthesis of type II polyketide products
- (S)-Hemiketal => (S)-4-(3'-acetyl-5'-hydroxy-4'-oxo-1',4'-dihydronapthalen-2'-yl)-3-hydroxybutanoate in the cytosol. R09307, encoded by stre:GZL_08371.
- (S)-Hemiketal => (S)-DNPA + H2O in the cytosol. R09308 (EC 4.2.1.-), encoded by stre:GZL_08371.

Styrene degradation
- Acrylamide + H2O => Acrylate + NH3 in the cytosol. Acrylamidase (EC 3.5.1.4), encoded by vei:Veis_0353 or lagg:B0E33_10030.
- 3-Vinylcatechol + O2 => 2-Hydroxy-6-oxoocta-2,4,7-trienoate + H+ in the cytosol. rxn03704 (EC 1.13.11.2), encoded by shh:ShL2_00444.

Biosynthesis of unsaturated fatty acids
- 3-Oxostearoyl-CoA + NADPH + H+ <=> 3-Hydroxystearoyl-CoA + NADP in the cytosol. rxn07573 (EC 1.1.1.-), encoded by sha:SH1633 or shom:EGX58_05775 or pce:PECL_108 or slg:SLGD_00219 or psey:GU243_13590 or spib:G8759_24485 or sha:SH1683.

unsaturated, even numbered fatty acid beta-oxidation
- 3-Hydroxybutanoyl-CoA <=> H2O + Crotonyl-CoA in the cytosol. Atech2 (EC 4.2.1.119, 4.2.1.17, 4.2.1.55), encoded by dex:HWD60_13890.

Carbon fixation in photosynthetic organisms
- D-fructose-6-phosphate + Glyceraldehyde3-phosphate <=> D-Xylulose5-phosphate + D-Erythrose4-phosphate in the cytosol. Transketolase, Putative (EC 2.2.1.1), encoded by apv:Apar_0129 or shom:EGX58_11140.
- D-Erythrose4-phosphate + Glycerone-phosphate <=> Sedoheptulose 1,7-bisphosphate in the cytosol. Sedoheptulose 1,7-Bisphosphate D-Glyceraldehyde-3-Phosphate-Lyase (EC 4.1.2.-, 4.1.2.13), encoded by sha:SH0910 or shom:EGX58_05920.

Retinol metabolism
- Retinol + NAD <=> Retinal + NADH + H+ in the cytosol. Retinol Dehydrogenase (EC 1.1.1.1, 1.1.1.105), encoded by reh:H16_B1699 or ene:ENT_01630 or slg:SLGD_02225 or thl:TEH_10190.

enterobacterial common antigen biosynthesis
- UDP-N-acetylglucosamine + Undecaprenylphosphate <=> Undecaprenyl diphospho N-acetyl-glucosamine + UMP in the cytosol. Udp-N-Acetyl-D-Glucosamine:Undecaprenyl-Phosphate N-Acetyl-D-Glucosamine Phosphotransferase (EC 2.7.8.33), encoded by sha:SH2144.

superpathway of cytosolic glycolysis (plants), pyruvate dehydrogenase and TCA cycle
- NAD + CoA + 2-Oxoglutarate <=> NADH + CO2 + Succinyl-CoA in the cytosol. 2-Oxoglutarate dehydrogenase complex (EC 1.2.1.M9, 1.2.4.2, 1.8.1.4), encoded by shom:EGX58_10835 or sha:SH1492 or scar:DWB96_06740 or sha:SH1856.

beta-alanine biosynthesis II
- ATP + CoA + Propionate => PPi + AMP + H+ + Propionyl-CoA in the cytosol. Propionate--Coa Ligase (EC 6.2.1.1, 6.2.1.17), encoded by shh:ShL2_01077 or sha:SH0436.

Phosphonate and phosphinate metabolism
- Demethylphosphinothricin + Acetyl-CoA <=> N-Adpt + CoA + H+ in the cytosol. acetyl-CoA:demethylphosphinothricin N-acetyltransferase (EC 2.3.1.-, 2.3.1.183), encoded by sma:SAVERM_3695.

Steroid biosynthesis
- 2 Farnesyldiphosphate => PPi + H+ + Presqualene diphosphate in the cytosol. Farnesyl-diphosphate:farnesyl-diphosphate farnesyltransferase (EC 2.5.1.-, 2.5.1.103, 2.5.1.21), encoded by sha:SH0490.

Biosynthesis of ansamycins
- Aminofructose 6-phosphate + ribose-5-phosphate <=> Iminoerythrose 4-phosphate + Sedoheptulose7-phosphate in the cytosol. 1-deoxy-1-imino-D-erythrose 4-phosphate synthase (EC 2.2.1.1), encoded by apv:Apar_0129 or shom:EGX58_11140.

Butirosin and neomycin biosynthesis
- NADPH + FMN + H+ <=> NADP + FMNH2 in the cytosol. FMN reductase (EC 1.5.1.-, 1.5.1.29, 1.5.1.38), encoded by ava:Ava_2443 or sha:SH2590.

Arachidonic acid metabolism
- 15(S)-HPETE + 2 GSH => Oxidized glutathione + 15(S)-HETE + H2O in the cytosol. Glutathione: 15-HPETE oxidoreductase (EC 1.11.1.9), encoded by shh:ShL2_01538.
- 5(S)-HPETE + 2 GSH => 5-HETE + H2O + Oxidized glutathione in the cytosol. Glutathione: 5-HPETE oxidoreductase (EC 1.11.1.9), encoded by shh:ShL2_01538.

Caprolactam degradation
- 2-Oxepanone + H2O => 6-Hydroxyhexanoate + H+ in the cytosol. epsilon-Caprolactone lactonohydrolase (EC 3.1.1.-, 3.1.1.17), encoded by seq:SZO_15360 or lmoi:VV02_16325 or sez:Sez_0446 or lyg:C1N55_02070 or scap:AYP1020_2095.
- N-Cyclohexylformamide + H+ <=> Cyclohexyl isocyanide + H2O in the cytosol. N-cyclohexylformamide hydro-lyase (EC 4.2.1.103), encoded by bdf:WI26_18185.

pyruvate fermentation to acetate and lactate I
- NAD + CoA + Pyruvate <=> NADH + CO2 + Acetyl-CoA in the cytosol. Pyruvate Dehydrogenase (EC 1.2.1.-, 1.2.1.M10, 1.2.4.1), encoded by sha:SH1858 or scar:DWB96_06740 or sha:SH1856 or sha:SH1859 or sha:SH1857.

cyanate degradation
- H+ + H2CO3 <=> H2O + CO2 in the cytosol. Carbonic acid hydro-lyase (EC 4.2.1.1), encoded by asip:AQUSIP_11000 or alg:AQULUS_11450.

Lipoic acid metabolism
- (R)-Lipoic acid + ATP => PPi + Lipoyl-AMP in the cytosol. ATP:lipoate adenylyltransferase (EC 2.7.7.63), encoded by srat:FY406_03495 or shh:ShL2_00179 or shh:ShL2_01793 or mta:Moth_1939.
- Lipoyl-AMP + Apoprotein <=> Protein N6-(lipoyl)lysine + AMP + 2 H+ in the cytosol. rxn07585 (EC 2.7.7.63), encoded by srat:FY406_03495 or shh:ShL2_00179 or shh:ShL2_01793 or mta:Moth_1939.

Synthesis and degradation of ketone bodies
- (R)-3-Hydroxybutanoate + NAD <=> Acetoacetate + NADH + H+ in the cytosol. 3-Hydroxybutanoate:Nad+ Oxidoreductase, Glyoxysome (EC 1.1.1.30), encoded by swa:A284_02570.
- H2O + Acetyl-CoA + Acetoacetyl-CoA => CoA + H+ + HMG-CoA in the cytosol. Hydroxymethylglutaryl Coa Synthase, Mitochondrial (EC 2.3.3.10, 4.1.3.5), encoded by sha:SH0508.

Ether lipid metabolism
- Plasmenylethanolamine + H2O <=> Aminoethanol + 2-Acyl-1-(1-alkenyl)-sn-glycero-3-phosphate + H+ in the cytosol. R07385 (EC 3.1.4.4), encoded by fsi:Flexsi_0525.

superpathway of (Kdo)2-lipid A biosynthesis
- D-Ribulose5-phosphate <=> D-Arabinose5-phosphate in the cytosol. D-Arabinose-5-Phosphate Aldose-Ketose-Isomerase (EC 5.3.1.13), encoded by frf:LO80_02655.

Aminoacyl-tRNA biosynthesis
- Glu-tRNA(Gln) + H2O + ATP + L-Glutamine <=> Gln-tRNA(Gln) + ADP + Phosphate + L-Glutamate + H+ in the cytosol. Glu-Trna(Gln):L-Glutamine Amido-Ligase(Adp-Forming) (EC 6.3.5.7), encoded by sha:SH1052 or shom:EGX58_08625 or shom:EGX58_08635.
- Asn-tRNA(Asn) + ADP + Phosphate + L-Glutamate + 2 H+ <=> Asp-tRNA(Asn) + H2O + ATP + L-Glutamine in the cytosol. Asp-tRNA(Asn):L-glutamine amido-ligase (ADP-forming) (EC 6.3.5.6), encoded by sha:SH1052 or shom:EGX58_08625 or shom:EGX58_08635.

Carbon fixation pathways in prokaryotes
- NADP + Propionyl-CoA <=> NADPH + H+ + Acrylyl-CoA in the cytosol. Propanoyl-Coa:Nadp+ 2-Oxidoreductase, Nucleus (EC 1.3.1.-, 1.3.1.84), encoded by sha:SH0683.

C5-Branched dibasic acid metabolism
- Itaconate + ATP + CoA <=> Itaconyl-CoA + ADP + Phosphate in the cytosol. Itaconate--CoA ligase (ADP-forming) (EC 6.2.1.5), encoded by sha:SH1667 or sln:SLUG_16530.

base-degraded thiamine salvage
- NH3 + Toxopyrimidine => (4-amino-2-methylpyrimidin-5-yl)methanaminium + H2O + H+ in the cytosol. 4-amino-5-aminomethyl-2-methylpyrimidine aminohydrolase (EC 3.5.99.2), encoded by sha:SH0940.

Polyketide sugar unit biosynthesis
- dTDP-3-amino-3,4,6-trideoxy-alpha-D-glucose + 2 S-Adenosyl-L-methionine => dTDP-alpha-D-desosamine + 2 S-Adenosyl-homocysteine + 2 H+ in the cytosol. S-Adenosyl-L-Methionine:Dtdp-3-Amino-3,4,6-Trideoxy-Alpha-D-Glucopyranose 3-N,N-Dimethyltransferase (EC 2.1.1.234), encoded by ams:AMIS_50600.

citrate lyase activation
- ATP + Dephospho-CoA <=> 2'-(5''-triphosphoribosyl)-3'-dephospho-CoA + Adenine in the cytosol. Atp:3'-Dephospho-Coa 5-Triphosphoribosyltransferase (EC 2.4.2.52, 2.7.8.25), encoded by auh:AWM75_07060.

Lipopolysaccharide biosynthesis
- KDO + CTP => CMP-KDO + PPi + H+ in the cytosol. CTP:3-deoxy-D-manno-octulosonate cytidylyltransferase (EC 2.7.7.38), encoded by lyj:FKV23_08795.
- UDP-2,3-bis(3-hydroxytetradecanoyl)glucosamine + Lipid X <=> Lipid A disaccharide + UDP in the cytosol. Udp-2,3-Bis(3-Hydroxytetradecanoyl)Glucosamine:2,3-Bis-(3-Hydroxytetradecanoyl)-Alpha-D-Glucosaminyl-1-Phosphate 2,3-Bis(3-Hydroxytetradecanoyl)-Glucosaminyltransferase (EC 2.4.1.182), encoded by bacc:BRDCF_p905.

Dioxin degradation
- SALC + NADH + O2 + 2 H+ => Catechol + H2O + NAD + CO2 in the cytosol. Salicylate Nadh Oxygen Oxidoreductase 1 Hydroxylating Decarboxylating (EC 1.14.13.1), encoded by fpsz:AMR72_17280.

Polycyclic aromatic hydrocarbon degradation
- 1-Hydroxy-2-naphthoate + NADH + O2 + 2 H+ => 1,2-Naphthalenediol + H2O + NAD + CO2 in the cytosol. 1-Hydroxy-2-Naphthoate,Nadh:Oxygen Oxidoreductase (2-Hydroxylating, Decarboxylating) (EC 1.14.13.1, 1.14.13.135), encoded by fpsz:AMR72_17280.

superpathway of seleno-compound metabolism
- O-Acetyl-L-serine + Selenide <=> Selenocysteine + Acetate in the cytosol. O3-Acetyl-L-serine acetate-lyase (adding hydrogen sulfide) (EC 2.5.1.47), encoded by laca:LAC1533_0130 or sha:SH2497.

trehalose degradation I (low osmolarity)
- H2O + Trehalose 6-phosphate <=> beta-D-Glucose + beta-D-Glucose 6-phosphate in the cytosol. R06113 (EC 3.2.1.122, 3.2.1.93), encoded by sha:SH2537.

Inositol phosphate metabolism
- Inositol 1-phosphate + H2O => L-Inositol + Phosphate in the cytosol. 1D-myo-Inositol 1-phosphate phosphohydrolase (EC 3.1.3.25), encoded by sha:SH1845 or sha:SH0746.
- Inositol 4-phosphate + H2O => Phosphate + L-Inositol in the cytosol. 1D-myo-Inositol 4-phosphate phosphohydrolase (EC 3.1.3.25), encoded by sha:SH1845 or sha:SH0746.

nitrate reduction I (denitrification)
- Nitrite [extracellular] + Nitrate [extracellular] <=> Nitrite [cytosol] + Nitrate [cytosol]. Trans-Rxn0-239.Cp, no gene assigned.

iron reduction and absorption
- 2 Fe2+ [extracellular] <=> 2 Fe2+ [cytosol]. RXN-9458.ce, no gene assigned.

poly(ribitol phosphate) wall teichoic acid biosynthesis I (B. subtilis)
- Undecaprenyl diphospho N-acetyl-glucosamine + UDP-N-acetyl-D-mannosamine <=> N-Acetyl-beta-D-mannosaminyl-1,4-N-acetyl-D- glucosaminyldiphosphoundecaprenol + UDP in the cytosol. Udp-N-Acetyl-D-Mannosamine:N-Acetyl-Beta-D-Glucosaminyldiphosphoundecaprenol Beta-1,4-N-Acetylmannosaminyltransferase (EC 2.4.1.187), no gene assigned.

L-lysine biosynthesis I
- Pyruvate + L-Aspartate4-semialdehyde => Dihydrodipicolinate + 2 H2O + H+ in the cytosol. L-Aspartate-4-Semialdehyde Hydro-Lyase (Adding Pyruvate And Cyclizing) (EC 4.2.1.52), no gene assigned.

rubber biosynthesis
- Isopentenyldiphosphate + Farnesyldiphosphate => trans,trans,cis-Geranylgeranyl diphosphate + PPi + H+ in the cytosol. Farnesyl Diphosphate:Isopentenyl Diphosphate Farnesyl Cistransferase (EC 2.5.1.-), no gene assigned.

nitrite-dependent anaerobic methane oxidation
- 2 NO <=> O2 + N2 in the cytosol. R09996, no gene assigned.

1,3-propanediol biosynthesis (engineered)
- D-Glucose [extracellular] + H+ [extracellular] <=> D-Glucose [cytosol] + H+ [cytosol]. D-glucose transport in via proton symport, no gene assigned.

nitrogen fixation II (flavodoxin)
- H2O + ATP + 7 H+ + N2 + 6 Reduced-flavodoxins <=> ADP + Phosphate + 2 NH3 + 6 Oxidized-flavodoxins in the cytosol. Reduced Flavodoxin:Dinitrogen Oxidoreductase (Atp-Hydrolysing) (EC 1.19.6.1), no gene assigned.

capsaicin biosynthesis
- 3 H2O + H+ + Isobutyryl-CoA + 2 Malonyl-acyl-carrierprotein- <=> (E)-8-methyl-6-nonenoate + 4 O2 + CoA + 2 ACP in the cytosol. RXN-8926, no gene assigned.
- 9 NADPH + 8 H+ + Isobutyryl-CoA + 2 Malonyl-acyl-carrierprotein- <=> 5 H2O + 9 NADP + CoA + 2 ACP + (E)-8-methyl-6-nonenoate in the cytosol. rxn41088_c, no gene assigned.

L-methionine biosynthesis IV (archaea)
- 2 Reduced-ferredoxins + 3 H+ + H2S + L-Aspartate4-semialdehyde <=> 2 Oxidized-ferredoxins + H2O + Homocysteine in the cytosol. rxn41427_c (EC 2.8.1.m), no gene assigned.

hydrogen production I
- NAD + 2 H2 + 2 Oxidized-ferredoxins <=> NADH + 3 H+ + 2 Reduced-ferredoxins in the cytosol. bifurcating [FeFe] hydrogenase (EC 1.12.1.4), no gene assigned.